L-threonine biosynthesis in Mannheimia varigena USDA-ARS-USMARC-1296

Class: Amino-acid biosynthesis. Proteins placed by automatic annotation (unreviewed entries).

Sub-pathway: L-threonine from L-aspartate
Step 1 of 5: aspartate kinase (EC 2.7.2.4). Genes: X808_11510 (W0Q9W4)
  L-aspartate + ATP = 4-phospho-L-aspartate + ADP [RHEA:23776]
Step 1 of 5: aspartate kinase (EC 2.7.2.4); homoserine dehydrogenase (EC 1.1.1.3). Genes: X808_15770 (W0QCS3)
  L-aspartate + ATP = 4-phospho-L-aspartate + ADP [RHEA:23776]
  L-homoserine + NAD(+) = L-aspartate 4-semialdehyde + NADH + H(+) [RHEA:15757]
  L-homoserine + NADP(+) = L-aspartate 4-semialdehyde + NADPH + H(+) [RHEA:15761]
Step 2 of 5: aspartate-semialdehyde dehydrogenase (EC 1.2.1.11). Genes: asd (X808_13370, W0QAD6)
  L-aspartate 4-semialdehyde + phosphate + NADP(+) = 4-phospho-L-aspartate + NADPH + H(+) [RHEA:24284]
Step 4 of 5: homoserine kinase (EC 2.7.1.39). Genes: thrB (X808_15780, W0QFR5)
  L-homoserine + ATP = O-phospho-L-homoserine + ADP + H(+) [RHEA:13985]
Step 5 of 5: threonine synthase (EC 4.2.3.1). Genes: X808_2430 (W0QAB2)
  O-phospho-L-homoserine + H2O = L-threonine + phosphate [RHEA:10840]
